Dimethylallyl diphosphate biosynthesis in Cyphellophora europaea CBS 101466

Class: Isoprenoid biosynthesis. Proteins placed by automatic annotation (unreviewed entries).

Sub-pathway: dimethylallyl diphosphate from isopentenyl diphosphate
Step 1 of 1: isopentenyl-diphosphate Delta-isomerase (EC 5.3.3.2). Genes: HMPREF1541_09762 (W2S8A5)
  isopentenyl diphosphate = dimethylallyl diphosphate [RHEA:23284]
